Organism: Daucus carota
Source: MapMan bin assignment (PLAZA 5.0)

Genes assigned to this bin (11):
DCAR_003557, DCAR_007105, DCAR_007106, DCAR_007604, DCAR_009170, DCAR_009171, DCAR_012009, DCAR_012011, DCAR_020729, DCAR_026370, DCAR_031421

MapMan bin: Protein homeostasis > proteolysis > metallopeptidase activities > aminopeptidase activities > M20-class IAA-amino acid hydrolase
Identifier: 19.4.5.6.6
Parent bin: Protein homeostasis > proteolysis > metallopeptidase activities > aminopeptidase activities
